Organism: Davidia involucrata
Source: MapMan bin assignment (PLAZA 5.0)

Genes assigned to this bin (6):
Dinv07413, Dinv10297, Dinv13974, Dinv44462, Dinv16908, Dinv05847

MapMan bin: Multi-process regulation > RAM (Regulation of Ace2 and Morphogenesis) signalling > scaffold component (MO25)
Identifier: 27.12.4
Parent bin: Multi-process regulation > RAM (Regulation of Ace2 and Morphogenesis) signalling
